Pathway: Mucin type O-glycan biosynthesis - Capra hircus (goat)
KEGG pathway chx00512
Organism: Capra hircus (goat) (Eukaryotes > Animals > Mammals > Artiodactyla)
Derived from the reference map by orthology, which does not show that the pathway is active here.
Class: Metabolism > Glycan biosynthesis and metabolism

O-glycans are a class of glycans that modify serine or threonine residues of proteins. Biosynthesis of O-glycans starts from the transfer of N-acetylgalactosamine (GalNAc) to serine or threonine. The first GalNAc may be extended with sugars including galactose, N-acetylglucosamine, fucose, or sialic acid, but not mannose, glucose, or xylose. Depending on the sugars added, there are four common O-glycan core structures, cores 1 through 4, and an additional four, cores 5 though 8. Mucins are highly O-glycosylated glycoproteins ubiquitous in mucous secretions on cell surfaces and in body fluids. Mucin O-glycans can be branched, and many sugars or groups of sugars are antigenic. Important modifications of mucin O-glycans include O-acetylation of sialic acid and O-sulfation of galactose and N-acetylglucosamine.

[O-glycan biosynthesis, mucin type core (module M00056, complete in this genome)]
Step 1: [Protein]-L-serine + UDP-N-acetyl-D-galactosamine => Tn antigen. UDP-N-acetyl-D-galactosamine + [Protein]-L-serine <=> UDP + Tn antigen (R05907, EC 2.4.1.41). Catalysed by polypeptide N-acetylgalactosaminyltransferase: GALNTL6 (102170783), GALNT9 (102171904), 102172790, GALNT18 (102173105), GALNT1 (102174078), GALNT17 (102174898), GALNT10 (102175679), GALNT5 (102176081), GALNT16 (102177245), GALNT14 (102177250), GALNT13 (102177384), GALNT8 (102179079), GALNT3 (102179608), GALNTL5 (102181362), GALNT11 (102181651), GALNT15 (102182734), GALNT7 (102185180), GALNT2 (102186274), GALNT6 (102187194), GALNT12 (102187220).
Step 2: Tn antigen => Thomsen-Friedenreich antigen. UDP-D-galactose + Tn antigen <=> UDP + Thomsen-Friedenreich antigen (R05908, EC 2.4.1.122). Catalysed by glycoprotein-N-acetylgalactosamine 3-beta-galactosyltransferase: C1GALT1 (102169248); C1GALT1-specific chaperone 1: 102178896, C1GALT1C1 (102191681), C1GALT1C1L (106502602).
Step 3: Thomsen-Friedenreich antigen => (Gal)1 (GalNAc)1 (GlcNAc)1 (Ser/Thr)1. UDP-N-acetyl-D-glucosamine + Thomsen-Friedenreich antigen <=> UDP + G00025 (R05912, EC 2.4.1.102). Catalysed by beta-1,3-galactosyl-O-glycosyl-glycoprotein beta-1,6-N-acetylglucosaminyltransferase: GCNT1 (102187590); N-acetylglucosaminyltransferase 3, mucin type: GCNT3 (102178175); beta-1,6-N-acetylglucosaminyltransferase 4: GCNT4 (102169479).
Step 4: From the product of step 1: Tn antigen => (GalNAc)1 (GlcNAc)1 (Ser/Thr)1. UDP-N-acetyl-D-glucosamine + Tn antigen <=> UDP + G00028 (R05909, EC 2.4.1.147). Catalysed by acetylgalactosaminyl-O-glycosyl-glycoprotein beta-1,3-N-acetylglucosaminyltransferase: B3GNT6 (102177179).
Step 5: (GalNAc)1 (GlcNAc)1 (Ser/Thr)1 => (GalNAc)1 (GlcNAc)2 (Ser/Thr)1. UDP-N-acetyl-D-glucosamine + G00028 <=> UDP + G00029 (R05915, EC 2.4.1.148). Catalysed by N-acetylglucosaminyltransferase 3, mucin type: GCNT3.
Step 6: From the product of step 1: Tn antigen => (GalNAc)1 (GlcNAc)1 (Ser/Thr)1. UDP-N-acetyl-D-glucosamine + Tn antigen <=> UDP + G00031 (R05910, EC 2.4.1.102). Catalysed by beta-1,3-galactosyl-O-glycosyl-glycoprotein beta-1,6-N-acetylglucosaminyltransferase: GCNT1.

[Further reactions]
* Tn antigen => Sialyl-Tn antigen. CMP-N-acetylneuraminate + Tn antigen <=> CMP + Sialyl-Tn antigen (R05911, EC 2.4.3.3). Catalysed by alpha-N-acetylgalactosaminide alpha-2,6-sialyltransferase (sialyltransferase 7A): ST6GALNAC1 (102184000).
* Thomsen-Friedenreich antigen => Sialyl T antigen. CMP-N-acetylneuraminate + Thomsen-Friedenreich antigen <=> CMP + Sialyl T antigen (R05913, EC 2.4.3.4). Catalysed by beta-galactoside alpha-2,3-sialyltransferase (sialyltransferase 4A): ST3GAL1 (102180329); beta-galactoside alpha-2,3-sialyltransferase (sialyltransferase 4B): ST3GAL2 (102174236).
* Sialyl T antigen => (Gal)1 (GalNAc)1 (Neu5Ac)2 (Ser/Thr)1. CMP-N-acetylneuraminate + Sialyl T antigen <=> CMP + G00027 (R05914, EC 2.4.3.3, 2.4.3.7). Catalysed by N-acetylgalactosaminide alpha-2,6-sialyltransferase (sialyltransferase 7C): ST6GALNAC3 (102190655); N-acetylgalactosaminide alpha-2,6-sialyltransferase (sialyltransferase 7D): ST6GALNAC4 (102170329); alpha-N-acetylgalactosaminide alpha-2,6-sialyltransferase (sialyltransferase 7A): ST6GALNAC1; alpha-N-acetylgalactosaminide alpha-2,6-sialyltransferase (sialyltransferase 7B): ST6GALNAC2 (102190459).
* Thomsen-Friedenreich antigen => (Gal)1 (GalNAc)1 (Neu5Ac)1 (Ser/Thr)1. CMP-N-acetylneuraminate + Thomsen-Friedenreich antigen <=> CMP + G10794 (R12704, EC 2.4.3.3). Catalysed by alpha-N-acetylgalactosaminide alpha-2,6-sialyltransferase (sialyltransferase 7A): ST6GALNAC1; alpha-N-acetylgalactosaminide alpha-2,6-sialyltransferase (sialyltransferase 7B): ST6GALNAC2.
* Thomsen-Friedenreich antigen => (Gal)1 (GalNAc)1 (GlcNAc)1 (Ser/Thr)1. UDP-N-acetyl-D-glucosamine + Thomsen-Friedenreich antigen <=> UDP + G13153 (R12705). Catalysed by beta-1,3-N-acetylglucosaminyltransferase 3: B3GNT3 (102171777).
* (GalNAc)1 (GlcNAc)1 (Ser/Thr)1 => (Gal)1 (GalNAc)1 (GlcNAc)1 (Ser/Thr)1. UDP-D-galactose + G00031 <=> UDP + G00032 (R07628, EC 2.4.1.-). Catalysed by beta-1,4-galactosyltransferase 5: B4GALT5 (102172079).

[Modules complete in this genome]
* O-glycan biosynthesis, mucin type core (M00056)
